# ABC transporters - Thermatribacter velox
KEGG pathway tvx02010
Organism: Thermatribacter velox (Prokaryotes > Bacteria > Atribacterota > Thermatribacter)
The steps and any description are KEGG's general ones. This genome's genes are matched to them by orthology.
Only part of this genome's gene assignments is listed here.
Class: Environmental Information Processing > Membrane transport

Interactions and regulation (reference wiring, genes placed by orthology):
* Key: -> activation, -| inhibition, => induced expression, =| repressed expression, --- binding, -+- dissociation, ..> indirect effect, -/- lost interaction, ... state change.
* Orthophosphate is linked to the complex of pstA + pstC (relation type not given)
* Lipopolysaccharide is linked to lptB (relation type not given)
* Maltose/Maltodextrin is linked to QBE54_03875 [msmX] group (QBE54_03875 [msmX], QBE54_03880 [msmX], QBE54_09230 [msmX], QBE54_09280 [msmX]) (relation type not given)
* Galactose oligosaccharide/Cyclomaltodextrin/Maltodextrin is linked to QBE54_03875 [msmX] group (relation type not given)
* L-Valine/L-Leucine/L-Isoleucine is linked to the complex of QBE54_05905 [livM] + QBE54_04825 [livK]/QBE54_05895 [livK]/QBE54_08470 [livK] (relation type not given)
* Melibiose/Raffinose/Isomaltotriose is linked to QBE54_03875 [msmX] group (relation type not given)
* Lactose/L-Arabinose is linked to QBE54_01365 [lacG] (relation type not given)
* Mannitol/D-Sorbitol is linked to QBE54_03875 [msmX] group (relation type not given)
* Sucrose/Maltose/alpha,alpha-Trehalose is linked to QBE54_03875 [msmX] group (relation type not given)
* Dipeptide/Heme/5-Aminolevulinate is linked to QBE54_08790 [dppC] (relation type not given)
* alpha,alpha-Trehalose/Maltose is linked to QBE54_01280 [thuE] (relation type not given)
* Cellobiose is linked to QBE54_03875 [msmX] group (relation type not given)
* alpha-1,5-L-Arabinobiose/alpha-1,5-L-Arabinotriose/alpha-1,5-L-Arabinotetraose is linked to the complex of QBE54_03875 [msmX] group + QBE54_01375 [araN] (relation type not given)
* Chitobiose is linked to QBE54_03875 [msmX] group (relation type not given)
* D-Glucose/D-Mannose is linked to the complex of QBE54_03875 [msmX] group + QBE54_00300 [gtsC] (relation type not given)
* Adenosine/Inosine/Uridine is linked to QBE54_05060 [nupC] (relation type not given)
* Zinc cation is linked to QBE54_03180 [znuC] (relation type not given)
* AI-2/D-Ribose/D-Xylose is linked to the complex of QBE54_08585 [rbsC]/QBE54_10455 [rbsC] + QBE54_02005 [rbsB] group (QBE54_02005 [rbsB], QBE54_08590 [rbsB], QBE54_09525 [rbsB], QBE54_10465 [rbsB]) (relation type not given)
* Cobalt ion is linked to the complex of cbiQ + QBE54_01435 [cbiO] (relation type not given)
* Nickel is linked to the complex of cbiQ + QBE54_01435 [cbiO] (relation type not given)
* D-Rhamnose is linked to the complex of QBE54_00815 [rhaT]/QBE54_01575 [rhaT]/QBE54_10925 [rhaT] + QBE54_00820 [rhaP] + rhaS (relation type not given)

Genes:
* QBE54_05905: branched-chain amino acid ABC transporter permease [K01998]
* QBE54_04825: ABC transporter substrate-binding protein [K01999]
* QBE54_05895: ABC transporter substrate-binding protein [K01999]
* QBE54_08470: ABC transporter substrate-binding protein [K01999]
* QBE54_01435: ATP-binding cassette domain-containing protein [K02006]
* cbiQ (QBE54_01430): cobalt/nickel transport system permease protein [K02008]
* pstC (QBE54_04815): phosphate transport system permease protein [K02037]
* pstA (QBE54_04810): phosphate transport system permease protein [K02038]
* lptB (QBE54_00665): lipopolysaccharide export system ATP-binding protein [K06861; EC 7.5.2.5]
* QBE54_03180: metal ABC transporter ATP-binding protein [K09817; EC 7.2.2.20]
* QBE54_03875: ABC transporter ATP-binding protein [K10112; EC 7.5.2.-]
* QBE54_03880: ABC transporter ATP-binding protein [K10112; EC 7.5.2.-]
* QBE54_09230: ABC transporter ATP-binding protein [K10112; EC 7.5.2.-]
* QBE54_09280: ABC transporter ATP-binding protein [K10112; EC 7.5.2.-]
* QBE54_01365: carbohydrate ABC transporter permease [K10190]
* QBE54_01280: ABC transporter substrate-binding protein [K10236]
* QBE54_02005: substrate-binding domain-containing protein [K10439]
* QBE54_08590: ABC transporter substrate-binding protein [K10439]
* QBE54_09525: sugar ABC transporter substrate-binding protein [K10439]
* QBE54_10465: substrate-binding domain-containing protein [K10439]
* QBE54_08585: ABC transporter permease [K10440]
* QBE54_10455: ABC transporter permease [K10440]
* rhaS (QBE54_00810): rhamnose transport system substrate-binding protein [K10559]
* QBE54_00820: ABC transporter permease [K10560]
* QBE54_00815: sugar ABC transporter ATP-binding protein [K10562; EC 7.5.2.-]
* QBE54_01575: sugar ABC transporter ATP-binding protein [K10562; EC 7.5.2.-]
* QBE54_10925: sugar ABC transporter ATP-binding protein [K10562; EC 7.5.2.-]
* QBE54_08790: ABC transporter permease [K12370]
* QBE54_01375: arabinooligosaccharide transport system substrate-binding protein [K17234]
* QBE54_00300: carbohydrate ABC transporter permease [K17317]
* QBE54_01400: ABC transporter ATP-binding protein [K18887]
* QBE54_05060: ABC transporter permease [K23536]
